# beta-Alanine metabolism - Nitrobacter hamburgensis
KEGG pathway nha00410
Organism: Nitrobacter hamburgensis (Prokaryotes > Bacteria > Alphaproteobacteria > Nitrobacter)
The steps and any description are KEGG's general ones. This genome's genes are matched to them by orthology.
Class: Metabolism > Metabolism of other amino acids

## Reactions
- Propenoyl-CoA <=> 3-Hydroxypropionyl-CoA. 3-Hydroxypropionyl-CoA <=> Propenoyl-CoA + H2O (R03045, EC 4.2.1.17). Catalysed by enoyl-CoA hydratase: Nham_2662; 3-hydroxyacyl-CoA dehydrogenase / enoyl-CoA hydratase / 3-hydroxybutyryl-CoA epimerase: Nham_1087.
- 3-Oxopropanoate => Acetyl-CoA. 3-Oxopropanoate + CoA + NAD+ <=> Acetyl-CoA + CO2 + NADH + H+ (R00705, EC 1.2.1.18, 1.2.1.27). Catalysed by malonate-semialdehyde dehydrogenase (acetylating) / methylmalonate-semialdehyde dehydrogenase: Nham_2559.
- 3-Oxopropanoate => Acetyl-CoA. 3-Oxopropanoate + CoA + NADP+ <=> Acetyl-CoA + CO2 + NADPH + H+ (R00706, EC 1.2.1.18). Catalysed by malonate-semialdehyde dehydrogenase (acetylating) / methylmalonate-semialdehyde dehydrogenase: Nham_2559.
- 3-Oxopropanoate <=> beta-Alanine. L-Alanine + 3-Oxopropanoate <=> Pyruvate + beta-Alanine (R00907, EC 2.6.1.18). Catalysed by beta-alanine--pyruvate transaminase: Nham_3157.
- beta-Alanine => Pantothenate. ATP + (R)-Pantoate + beta-Alanine <=> AMP + Diphosphate + Pantothenate (R02473, EC 6.3.2.1). Catalysed by pantoate--beta-alanine ligase: Nham_2423.
